Glycine biosynthesis in Phocaeicola sartorii

Class: Amino-acid biosynthesis. Proteins placed by automatic annotation (unreviewed entries).

Sub-pathway: glycine from L-serine
Step 1 of 1: glycine hydroxymethyltransferase (EC 2.1.2.1). Genes: glyA (C802_03265, R9IA76)
  (6R)-5,10-methylene-5,6,7,8-tetrahydrofolate + glycine + H2O = (6S)-5,6,7,8-tetrahydrofolate + L-serine [RHEA:15481]
